Tetrahydrofolylpolyglutamate biosynthesis in Halcyon senegalensis

Class: Cofactor biosynthesis. Proteins placed by automatic annotation (unreviewed entries).

Member: tetrahydrofolate synthase (EC 6.3.2.17). Genes: Fpgs (HALSEN_R07258, A0A851Y5T9)
  (6S)-5,6,7,8-tetrahydrofolyl-(gamma-L-Glu)(n) + L-glutamate + ATP = (6S)-5,6,7,8-tetrahydrofolyl-(gamma-L-Glu)(n+1) + ADP + phosphate + H(+) [RHEA:10580]
